DUMP biosynthesis in Roseitalea porphyridii

Class: Pyrimidine metabolism. Proteins placed by automatic annotation (unreviewed entries).

Sub-pathway: dUMP from dCTP (dUTP route)
Step 2 of 2: dUTP diphosphatase (EC 3.6.1.23). Genes: dut (E0E05_01590, A0A4P6UYG7)
  dUTP + H2O = dUMP + diphosphate + H(+) [RHEA:10248]
